631.40 (emmamglass/ProbioticsAndWomensHealth): Lipopolysaccharide biosynthesis
Organism: Yersinia intermedia
20 reactions and 24 genes.
The model file names no subsystems; reactions are grouped by the subsystem or pathway that their identifiers have in BiGG, VMH, KEGG or MetaCyc, so a group may be only a fragment of its pathway.
Identifiers like yin:CH53_2932 are KEGG genes, often of other species, which seem to stand in for this genome's matching genes.

1. Udp-2,3-Diacylglucosamine Pyrophosphatase, EC 3.6.1.54
   UDP-2,3-bis(3-hydroxytetradecanoyl)glucosamine + H2O => Lipid X + 2 H+ + UMP  (cytosol)
   Genes: yin:CH53_2932

2. Udp-2,3-Bis(3-Hydroxytetradecanoyl)Glucosamine:2,3-Bis-(3-Hydroxytetradecanoyl)-Alpha-D-Glucosaminyl-1-Phosphate 2,3-Bis(3-Hydroxytetradecanoyl)-Glucosaminyltransferase, EC 2.4.1.182
   UDP-2,3-bis(3-hydroxytetradecanoyl)glucosamine + Lipid X <=> Lipid A disaccharide + UDP  (cytosol)
   Genes: bacc:BRDCF_p905 or yin:CH53_2733

3. Lipid-A 4'-Kinase, EC 2.7.1.130
   Lipid A disaccharide + ATP <=> Lipid IV(A) + ADP + H+  (cytosol)
   Genes: yin:CH53_150 or net:Neut_2110

4. Cmp-3-Deoxy-D-Manno-Oct-2-Ulosonate:Lipid Iva 3-Deoxy-D-Manno-Oct-2-Ulosonate Transferase, EC 2.4.99.12
   CMP-KDO + Lipid IV(A) <=> KDO-lipid IV(A) + CMP + H+  (cytosol)
   Genes: yin:CH53_1863 or hhl:Halha_2401

5. Cmp-3-Deoxy-D-Manno-Oct-2-Ulosonate:(Kdo)-Lipid Iva 3-Deoxy-D-Manno-Oct-2-Ulosonate Transferase, EC 2.4.99.13
   CMP-KDO + KDO-lipid IV(A) <=> kdo2-lipid iva + CMP + H+  (cytosol)
   Genes: yin:CH53_1863 or hhl:Halha_2401

6. LAUROYLACYLTRAN-RXN, EC 2.3.1.-, 2.3.1.241
   kdo2-lipid iva + Dodecanoyl-ACP <=> Lauroyl-KDO2-lipid IV(A) + ACP  (cytosol)
   Genes: sof:NCTC11214_04939 or yin:CH53_30

7. Endotoxin Synthesis (myristoyl transferase), EC 2.3.1.-
   kdo2-lipid a + ACP <=> Lauroyl-KDO2-lipid IV(A) + Myristoyl-ACP  (cytosol)
   Genes: yin:CH53_3808 or btrh:F543_17070

8. (R)-3-Hydroxytetradecanoly-[Acyl-Carrier-Protein]:Udp-N-Acetyl-Glucosamine 3-O-(3-Hydroxytetradecanoyl)Transferase, EC 2.3.1.129
   UDP-N-acetylglucosamine + H+ + HMA <=> UDP-3-O-(beta-hydroxymyristoyl)-N-acetylglucosamine + ACP  (cytosol)
   Genes: yin:CH53_2732 or yin:CH53_3830

9. LpxC deacetylase, EC 3.5.1.108
   H2O + UDP-3-O-(beta-hydroxymyristoyl)-N-acetylglucosamine <=> UDP-3-O-(beta-hydroxymyristoyl)-D-glucosamine + Acetate  (cytosol)
   Genes: yen:YE0678

10. (3R)-3-Hydroxymyristoyl-[Acyl-Carrier Protein]:Udp-3-O-[(3R)-3-Hydroxymyristoyl]-Alpha-D-Glucosamine N-Acetyltransferase, EC 2.3.1.191
   UDP-2,3-bis(3-hydroxytetradecanoyl)glucosamine + ACP <=> UDP-3-O-(beta-hydroxymyristoyl)-D-glucosamine + HMA  (cytosol)
   Genes: lgt:E4T54_06310 or yin:CH53_2730

11. sedoheptulose 7-phosphate isomerase, EC 5.3.1.28
   Sedoheptulose7-phosphate <=> D-Glycero-D-manno-heptose7-phosphate  (cytosol)
   Genes: adi:B5T_03502 or yin:CH53_2784

12. D-glycero-D-manno-heptose 7-phosphate kinase, EC 2.7.1.167
   ATP + D-Glycero-D-manno-heptose7-phosphate <=> D-Glycero-D-manno-heptose1-7-bisphosphate + ADP + H+  (cytosol)
   Genes: yin:CH53_2336

13. D-Glycero-Beta-D-Manno-Heptose 1,7-Bisphosphate 7-Phosphohydrolase, EC 3.1.3.82
   H2O + D-Glycero-D-manno-heptose1-7-bisphosphate <=> Phosphate + D-Glycero-D-manno-heptose1-phosphate  (cytosol)
   Genes: yin:CH53_2752

14. D-glycero-D-manno-hepose 1-phosphate adenyltransferase, EC 2.7.7.70
   D-Glycero-D-manno-heptose1-phosphate + ATP => ADP-D-glycero-D-manno-heptose + PPi  (cytosol)
   Genes: yin:CH53_2336

15. ADP-D-glycero-D-manno-heptose 6-epimerase, EC 5.1.3.20
   ADP-D-glycero-D-manno-heptose <=> ADP-L-glycero-D-manno-heptose  (cytosol)
   Genes: yin:CH53_1867

16. D-glycero-alpha-D-manno-heptose 7-phosphate aldose-ketose-isomerase, EC 5.3.1.28
   Sedoheptulose7-phosphate <=> (5R)-5-[(1R)-1-hydroxy-2-(phosphonatooxy)ethyl]-alpha-D-lyxopyranose  (cytosol)
   Genes: adi:B5T_03502 or yin:CH53_2784

17. 2-Dehydro-3-deoxy-D-octonate-8-phosphate, EC 2.5.1.55, 4.1.2.16
   H2O + Phosphoenolpyruvate + D-Arabinose5-phosphate => 3-Deoxy-D-manno-octulosonate8-phosphate + Phosphate  (cytosol)
   Genes: yin:CH53_3768

18. 3-Deoxy-Manno-Octulosonate-8-Phosphatase, EC 3.1.3.45
   H2O + 3-Deoxy-D-manno-octulosonate8-phosphate => Phosphate + KDO  (cytosol)
   Genes: yin:CH53_2249

19. CTP:3-deoxy-D-manno-octulosonate cytidylyltransferase, EC 2.7.7.38
   KDO + CTP => CMP-KDO + PPi + H+  (cytosol)
   Genes: yin:CH53_144

20. D-Glycero-Alpha-D-Manno-Heptose 1,7-Bisphosphate 7-Phosphohydrolase, EC 3.1.3.83
   (5R)-5-[(1R)-1-hydroxy-2-(phosphonatooxy)ethyl]-1-O-phosphonato-alpha-D-lyxopyranose + H2O <=> 1-O-phosphonato-D-glycero-alpha-D-manno-heptopyranose + Phosphate  (cytosol)
   Genes: yin:CH53_2752

Genes: yin:CH53_150, net:Neut_2110, yin:CH53_2732, yin:CH53_3830, yin:CH53_3808, btrh:F543_17070, sof:NCTC11214_04939, yin:CH53_30, yin:CH53_1863, hhl:Halha_2401, yin:CH53_2932, adi:B5T_03502, yin:CH53_2784, yen:YE0678, yin:CH53_3768, lgt:E4T54_06310, yin:CH53_2730, yin:CH53_144, yin:CH53_2336, yin:CH53_2249, yin:CH53_1867, bacc:BRDCF_p905, yin:CH53_2733, yin:CH53_2752